GMP biosynthesis in Parabacteroides distasonis ATCC 8503

Class: Purine metabolism. Proteins placed by automatic annotation (unreviewed entries).

Other members. Genes: BDI_1828 (A6LD03)
